A KEGG organism pathway
Organism: Turicibacter sanguinis (Prokaryotes > Bacteria > other Bacillota > Turicibacter)
The steps and any description are KEGG's general ones. This genome's genes are matched to them by orthology.

Reactions
dTDP-glucose => dTDP-4-oxo-6-deoxy-D-glucose. dTDP-glucose <=> dTDP-4-oxo-6-deoxy-D-glucose + H2O (R06513, EC 4.2.1.46). Catalysed by dTDP-glucose 4,6-dehydratase: rfbB (HLK68_12765).
D-Glucose 1-phosphate <=> D-Glucose 6-phosphate (R08639, EC 5.4.2.2). Catalysed by phosphoglucomutase: HLK68_08475.
D-Glucose => D-Glucose 6-phosphate. ATP + D-Glucose <=> ADP + D-Glucose 6-phosphate (R00299, EC 2.7.1.2). Catalysed by glucokinase: HLK68_02575, HLK68_04685, HLK68_10550.

Name of this pathway: Streptomycin biosynthesis - Turicibacter sanguinis
KEGG pathway tsg00521
Class: Metabolism > Biosynthesis of other secondary metabolites
